EMBL GEMs Bacillus alcalophilus ATCC 27647 CGMCC 1 3604 AV1934: Glyoxylate and dicarboxylate metabolism
Organism: Bacillus alcalophilus ATCC 27647 CGMCC 1 3604 AV1934
3 reactions and 5 genes.
The model file names no subsystems; reactions are grouped by the subsystem or pathway that their identifiers have in BiGG, VMH, KEGG or MetaCyc, so a group may be only a fragment of its pathway.

reaction | equation | compartment | EC | gene rule | PMID
GLYCTO1: Glycolate oxidase | Glycolate + O2 => Glyoxylate + Hydrogen peroxide | cytosol | 1.1.3.15 | WP_003321337.1 | -
GLXO1: Glyoxylate oxidase | Glyoxylate + H2O + Nicotinamide adenine dinucleotide => 2 H+ + Nicotinamide adenine dinucleotide - reduced + Oxalate | cytosol | - | WP_003320699.1 or WP_003321832.1 or WP_003322950.1 | -
GLYO1: Glycine oxidase | Glycine + H2O + O2 => Glyoxylate + Hydrogen peroxide + Ammonium | cytosol | 1.4.3.19, 1.4.3.3 | WP_003321623.1 | -